Organism: Niveibacterium umoris. Proteins placed by automatic annotation (unreviewed entries).

Other members. Genes: efp (GGR36_002185, A0A840BR39)

Pathway: polypeptide chain elongation (protein biosynthesis) in Niveibacterium umoris.
